Glycogen biosynthesis in Chlorogloeopsis fritschii PCC 6912

Class: Glycan biosynthesis. Proteins placed by automatic annotation (unreviewed entries).

Member: glucose-1-phosphate adenylyltransferase (EC 2.7.7.27). Genes: glgC (PCC6912_01410, A0A3S1APB7)
  alpha-D-glucose 1-phosphate + ATP + H(+) = ADP-alpha-D-glucose + diphosphate [RHEA:12120]
Member: starch synthase (EC 2.4.1.21). Genes: glgA (PCC6912_18710, A0A3S0Y377), glgA (PCC6912_00420, A0A3S0Y697)
  [(1->4)-alpha-D-glucosyl](n) + ADP-alpha-D-glucose = [(1->4)-alpha-D-glucosyl](n+1) + ADP + H(+) [RHEA:18189]
Other members. Genes: glgB (PCC6912_34050, A0A433NBD3)
